Fatty acid biosynthesis in Sciurus vulgaris

Class: Lipid metabolism. Proteins placed by automatic annotation (unreviewed entries).

Member: beta-ketoacyl-[acyl-carrier-protein] synthase I (EC 2.3.1.41). Genes: OXSM (A0A8D2DN60)
  a fatty acyl-[ACP] + malonyl-[ACP] + H(+) = a 3-oxoacyl-[ACP] + holo-[ACP] + CO2 [RHEA:22836]
  tetradecanoyl-[ACP] + malonyl-[ACP] + H(+) = 3-oxohexadecanoyl-[ACP] + holo-[ACP] + CO2 [RHEA:41900]
  dodecanoyl-[ACP] + malonyl-[ACP] + H(+) = 3-oxotetradecanoyl-[ACP] + holo-[ACP] + CO2 [RHEA:41884]
  hexanoyl-[ACP] + malonyl-[ACP] + H(+) = 3-oxooctanoyl-[ACP] + holo-[ACP] + CO2 [RHEA:41836]
  decanoyl-[ACP] + malonyl-[ACP] + H(+) = 3-oxododecanoyl-[ACP] + holo-[ACP] + CO2 [RHEA:41868]
  octanoyl-[ACP] + malonyl-[ACP] + H(+) = 3-oxodecanoyl-[ACP] + holo-[ACP] + CO2 [RHEA:41852]
  butanoyl-[ACP] + malonyl-[ACP] + H(+) = 3-oxohexanoyl-[ACP] + holo-[ACP] + CO2 [RHEA:41820]
Member: very-long-chain 3-oxoacyl-CoA synthase (EC 2.3.1.199). Genes: ELOVL7 (A0A8D2ATV7), ELOVL4 (A0A8D2B397), ELOVL1 (A0A8D2CZG0)
  a very-long-chain acyl-CoA + malonyl-CoA + H(+) = a very-long-chain 3-oxoacyl-CoA + CO2 + CoA [RHEA:32727]
Member: very-long-chain 3-oxoacyl-CoA synthase (EC 2.3.1.199). Genes: ELOVL6 (A0A8D2E0Y6)
  a very-long-chain acyl-CoA + malonyl-CoA + H(+) = a very-long-chain 3-oxoacyl-CoA + CO2 + CoA [RHEA:32727]
  hexadecanoyl-CoA + malonyl-CoA + H(+) = 3-oxooctadecanoyl-CoA + CO2 + CoA [RHEA:35315]
  (9Z)-octadecenoyl-CoA + malonyl-CoA + H(+) = 3-oxo-(11Z)-eicosenoyl-CoA + CO2 + CoA [RHEA:36511]
  (9Z,12Z)-octadecadienoyl-CoA + malonyl-CoA + H(+) = (11Z,14Z)-3-oxoicosa-11,14-dienoyl-CoA + CO2 + CoA [RHEA:36503]
  (9Z,12Z,15Z)-octadecatrienoyl-CoA + malonyl-CoA + H(+) = (11Z,14Z,17Z)-3-oxoeicosatrienoyl-CoA + CO2 + CoA [RHEA:36523]
  (9Z)-hexadecenoyl-CoA + malonyl-CoA + H(+) = 3-oxo-(11Z)-octadecenoyl-CoA + CO2 + CoA [RHEA:39675]
  tetradecanoyl-CoA + malonyl-CoA + H(+) = 3-oxohexadecanoyl-CoA + CO2 + CoA [RHEA:39167]
  dodecanoyl-CoA + malonyl-CoA + H(+) = 3-oxotetradecanoyl-CoA + CO2 + CoA [RHEA:60140]
Member: [acyl-carrier-protein] S-malonyltransferase (EC 2.3.1.39). Genes: MCAT (A0A8D2ATR8)
  holo-[ACP] + malonyl-CoA = malonyl-[ACP] + CoA [RHEA:41792]
Member: very-long-chain (3R)-3-hydroxyacyl-CoA dehydratase (EC 4.2.1.134). Genes: ENSSVLG00005007470.1 (A0A8D2B101), ENSSVLG00005011560.1 (A0A8D2CT02), HACD1 (A0A8D2DGI3), HACD3 (A0A8D2DRG6), HACD4 (A0A8D2DU17)
  a very-long-chain (3R)-3-hydroxyacyl-CoA = a very-long-chain (2E)-enoyl-CoA + H2O [RHEA:45812]
  (3R)-hydroxyhexadecanoyl-CoA = (2E)-hexadecenoyl-CoA + H2O [RHEA:39159]
